Organism: Actinidia chinensis
Source: MapMan bin assignment (PLAZA 5.0)

Genes assigned to this bin (1):
- Actinidia40297

MapMan bin: Cell cycle organisation > germline development > gamete fusion > gamete adhesion factor (GEX2)
Identifier: 13.7.2.3
Parent bin: Cell cycle organisation > germline development > gamete fusion
